A KEGG organism pathway
Organism: Rubrivivax gelatinosus (Prokaryotes > Bacteria > Betaproteobacteria > Rubrivivax)
The steps and any description are KEGG's general ones. This genome's genes are matched to them by orthology.

Reaction sequence 1 (genes listed for only part of it):
1. Nitrogen => Ammonia. 16 ATP + Nitrogen + 8 Reduced ferredoxin + 8 H+ + 16 H2O <=> 16 Orthophosphate + 16 ADP + 8 Oxidized ferredoxin + 2 Ammonia + Hydrogen (R05185, EC 1.18.6.1). Catalysed by nitrogenase molybdenum-iron protein alpha chain: nifD (RGE_42890); nitrogenase iron protein NifH: nifH (RGE_25430), nifH (RGE_42880); nitrogenase molybdenum-iron protein beta chain: nifK (RGE_25450), nifK (RGE_42900).
2. Ammonia => Hydroxylamine. Reaction R00148. No gene is listed for this step.
3. Hydroxylamine => Nitrite. Reaction R10164. No gene is listed for this step.
4. Nitrite => Nitric oxide. Nitric oxide + H2O + Ferricytochrome c <=> Nitrite + Ferrocytochrome c + H+ (R00783, EC 1.7.2.1). Catalysed by nitrite reductase (NO-forming) / hydroxylamine reductase: nirS (RGE_06580). Alternatively: Nitric oxide + H2O + Oxidized azurin <=> Nitrite + Reduced azurin + H+ (R00785, EC 1.7.2.1). Catalysed by nitrite reductase (NO-forming) / hydroxylamine reductase: nirS.
5. Nitric oxide => Nitrous oxide. 2 Nitric oxide + 2 Ferrocytochrome c + 2 H+ <=> Nitrous oxide + 2 Ferricytochrome c + H2O (R00294, EC 1.7.2.5). Catalysed by nitric oxide reductase subunit C: norC (RGE_07200); nitric oxide reductase subunit B: norB (RGE_07190).
6. Nitrous oxide => Nitrogen. Nitrogen + 2 Ferricytochrome c + H2O <=> Nitrous oxide + 2 Ferrocytochrome c + 2 H+ (R02804, EC 1.7.2.4). Catalysed by nitrous-oxide reductase: nosZ (RGE_19210).
7. From the product of step 4: Nitric oxide + Ammonia => Hydrazine. Reaction R09799. No gene is listed for this step.
8. Hydrazine => Nitrogen. Reaction R07174. No gene is listed for this step.

Further reactions:
- Carbamoyl phosphate => Carbamate. ATP + Carbamate <=> ADP + Carbamoyl phosphate (R01395, EC 2.7.2.2). Catalysed by carbamate kinase: arcC (RGE_08870).
- Ammonia => L-Glutamine. ATP + L-Glutamate + Ammonia <=> ADP + Orthophosphate + L-Glutamine (R00253, EC 6.3.1.2). Catalysed by glutamine synthetase: puuA (RGE_26250), glnA (RGE_26330).
- L-Glutamate <=> Ammonia. L-Glutamate + NAD+ + H2O <=> 2-Oxoglutarate + Ammonia + NADH + H+ (R00243, EC 1.4.1.3). Catalysed by glutamate dehydrogenase (NAD(P)+): gdhA (RGE_00870).
- L-Glutamate <=> Ammonia. L-Glutamate + NADP+ + H2O <=> 2-Oxoglutarate + Ammonia + NADPH + H+ (R00248, EC 1.4.1.13, 1.4.1.3). Catalysed by glutamate dehydrogenase (NAD(P)+): gdhA; glutamate synthase (NADPH) large chain: gltB (RGE_08280); glutamate synthase (NADPH) small chain: gltD (RGE_08290).
- L-Glutamine => L-Glutamate. 2 L-Glutamate + NADP+ <=> L-Glutamine + 2-Oxoglutarate + NADPH + H+ (R00114, EC 1.4.1.13). Catalysed by glutamate synthase (NADPH) large chain: gltB; glutamate synthase (NADPH) small chain: gltD.
- CO2 => HCO3-. HCO3- + H+ <=> CO2 + H2O (R10092, EC 4.2.1.1). Catalysed by carbonic anhydrase: RGE_43540; carbonic anhydrase: RGE_09430; carbonic anhydrase: RGE_14940.
- Hydroxylamine => Ammonia. Ammonia + NAD+ + H2O <=> Hydroxylamine + NADH + H+ (R00143, EC 1.7.99.1). Catalysed by nitrite reductase (NO-forming) / hydroxylamine reductase: nirS.
- 2-Nitropropane => Nitrite. Ethylnitronate + Oxygen + Reduced FMN <=> Acetaldehyde + Nitrite + FMN + H2O (R00025, EC 1.13.12.16). Catalysed by nitronate monooxygenase: RGE_07410, RGE_25010, RGE_27780.
- Formamide => Ammonia + Formate. Formamide + H2O <=> Formate + Ammonia (R00524, EC 3.5.1.49). Catalysed by formamidase: fmdA (RGE_20560).

The pathway described above: Nitrogen metabolism - Rubrivivax gelatinosus
KEGG pathway rge00910
Class: Metabolism > Energy metabolism

The biological process of the nitrogen cycle is a complex interplay among different microorganisms catalyzing different reactions, where nitrogen is found in various oxidation states ranging from +5 in nitrate to -3 in ammonia. The core nitrogen cycle involves four reduction pathways and two oxidation pathways. Nitrogen fixation is the process of reducing atmospheric molecular nitrogen to ammonia, a biologically useful reduced form incorporated into amino acids and other vital compounds. The ability of fixing atmospheric nitrogen by the nitrogenase enzyme complex is present in restricted prokaryotes (diazotrophs). The other reduction pathways are assimilatory nitrate reduction and dissimilatory nitrate reduction both for conversion to ammonia, and denitrification. Denitrification is a respiration in which nitrate or nitrite is reduced as a terminal electron acceptor under low oxygen or anoxic conditions, producing gaseous nitrogen compounds (N2, NO and N2O) to the atmosphere. The two oxidation pathways are nitrification and anaerobic ammonium oxidation (anammox). Nitrification is the oxidation of ammonia (NH3) with oxygen into nitrite followed by the oxidation of nitrite into nitrate. The first step is performed by ammonia-oxidizing microorganisms (e.g., Nitrosomonas and Nitrosococcus) and the second step by nitrite-oxidizing microorganisms (e.g., Nitrobacter). Anammox is a biochemical process of oxidizing ammonium (NH4+) into dinitrogen gas (N2) using nitrite as an electron acceptor. It occurs in the anammoxosome, a membrane bound compartment inside the cytoplasm, of anammox bacteria (e.g., Planctomycetes).

Modules complete in this genome:
- Nitrogen fixation, nitrogen => ammonia (M00175)
